A KEGG organism pathway
Organism: Limibacterium fermenti (Prokaryotes > Bacteria > Bacteroidota > Limibacterium)
Genes are placed on KEGG's reference pathway by orthology. The organism may not use every step.
Only part of this genome's gene assignments is listed here.

Reactions
Gangliotriaosylceramide-II3 sulfate => Lactosylceramide sulfate. Gangliotriaosylceramide-II3 sulfate + H2O <=> Lactosylceramide sulfate + N-Acetyl-D-galactosamine (R12963, EC 3.2.1.52). Catalysed by hexosaminidase: ABNK31_03755, ABNK31_10225.
Globoside => alpha-D-Galactosyl-(1->4)-beta-D-galactosyl-(1->4)-beta-D-glucosyl-(1<->1)-ceramide. alpha-D-Galactosyl-(1->4)-beta-D-galactosyl-(1->4)-beta-D-glucosyl-(1<->1)-ceramide + N-Acetyl-D-galactosamine <=> Globoside + H2O (R04184, EC 3.2.1.52). Catalysed by hexosaminidase: ABNK31_03755, ABNK31_10225.
N-Acetyl-D-galactosaminyl-(N-acetylneuraminyl)-D-galactosyl-D-glucosylceramide => GM3. N-Acetyl-D-galactosaminyl-(N-acetylneuraminyl)-D-galactosyl-D-glucosylceramide + H2O <=> GM3 + N-Acetyl-D-galactosamine (R04586, EC 3.2.1.52). Catalysed by hexosaminidase: ABNK31_03755, ABNK31_10225.
GA2 => Lactosylceramide. GA2 + H2O <=> Lactosylceramide + N-Acetyl-D-galactosamine (R03492, EC 3.2.1.52). Catalysed by hexosaminidase: ABNK31_03755, ABNK31_10225.

The pathway described above: Sphingolipid metabolism - Limibacterium fermenti
KEGG pathway lfg00600
Class: Metabolism > Lipid metabolism
